Burkholderia multivorans FDAARGOS_624

Carbohydrate-active enzymes of this genome, by CAZy family (locus or protein name [GenBank protein]).
Taxonomy ID: 87883
Lineage: cellular organisms; Bacteria; Pseudomonadati; Pseudomonadota; Betaproteobacteria; Burkholderiales; Burkholderiaceae; Burkholderia; Burkholderia cepacia complex
Glycoside Hydrolases (GH) in 40 proteins; GlycosylTransferases (GT) in 65 proteins; Carbohydrate Esterases (CE) in 4 proteins; Carbohydrate-Binding Modules (CBM) in 10 proteins

GH2 (1): FOB32_07620 [QIX15480.1]
GH3 (1): FOB32_15805 (NagZ) [QIX17085.1]
GH8 (1): FOB32_17600 (BcsZ) [QIX17403.1]
GH13 (2): FOB32_00620 (TreY) [QIX14157.1]; FOB32_00595 (TreS) [QIX14152.1]
GH15 (2): FOB32_00525 [QIX14138.1]; FOB32_22450 [QIX18288.1]
GH16 (1): FOB32_13930 [QIX16741.1]
GH19 (1): FOB32_00270 (fragment) [QIX14479.1]
GH23 (3): FOB32_26180 [QIX18999.1]; FOB32_03710 [QIX14746.1]; FOB32_14840 [QIX16904.1]
GH23+CBM50+CBM50 (1): FOB32_16860 [QIX17278.1]
GH24 (2): FOB32_16640 [QIX17236.1]; FOB32_17305 [QIX17352.1]
GH28 (2): FOB32_11900 [QIX16271.1]; FOB32_00035 [QIX14057.1]
GH37 (1): FOB32_04750 (TreA) [QIX14943.1]
GH42 (1): FOB32_11780 [QIX16247.1]
GH73 (1): FOB32_26095 (FlgJ) [QIX18982.1]
GH77 (1): FOB32_00615 (MalQ) [QIX14156.1]
GH87 (1): FOB32_07640 [QIX15483.1]
GH102 (1): FOB32_12710 [QIX16513.1]
GH103 (1): FOB32_15390 (MltB) [QIX17005.1]
GH108 (2): FOB32_14000 [QIX19515.1]; FOB32_22680 [QIX18333.1]
GH176 (1): FOB32_04520 [QIX14900.1]
GHnc (6): FOB32_04855 [QIX14963.1]; FOB32_17540 [QIX17392.1]; FOB32_27530 [QIX19247.1]; FOB32_16580 [QIX17225.1]; FOB32_28200 [QIX19375.1]; FOB32_20105 (MltG) [QIX17862.1]
GHnc+GH13 (1): FOB32_00590 [QIX14151.1]
GT1 (1): FOB32_09870 [QIX15893.1]
GT2 (14): FOB32_13940 [QIX16743.1]; FOB32_08015 (PgaC) [QIX15552.1]; FOB32_14525 [QIX16849.1]; FOB32_09395 [QIX15806.1]; FOB32_02435 [QIX14514.1]; FOB32_00840 [QIX14200.1]; FOB32_19940 [QIX17830.1]; FOB32_27095 [QIX19170.1]; FOB32_17625 (BcsA) [QIX17408.1]; FOB32_00815 [QIX14195.1]; FOB32_14475 [QIX16839.1]; FOB32_22370 [QIX18274.1]; FOB32_22375 [QIX18275.1]; FOB32_14440 [QIX16832.1]
GT2+GH26 (1): FOB32_04920 [QIX14974.1]
GT4 (12): FOB32_09380 [QIX15803.1]; FOB32_00830 [QIX14198.1]; FOB32_07645 [QIX15484.1]; FOB32_22185 [QIX18238.1]; FOB32_28015 [QIX19339.1]; FOB32_07650 [QIX15485.1]; FOB32_14520 [QIX16848.1]; FOB32_15925 [QIX17105.1]; FOB32_07660 [QIX15487.1]; FOB32_09375 [QIX15802.1]; FOB32_20065 [QIX17855.1]; FOB32_00795 [QIX14191.1]
GT4+GT4 (1): FOB32_08620 [QIX15662.1]
GT9 (8): FOB32_00835 [QIX14199.1]; FOB32_15010 (WaaC) [QIX16936.1]; FOB32_00850 [QIX14202.1]; FOB32_00380 [QIX14111.1]; FOB32_00370 [QIX14109.1]; FOB32_24110 (WaaF) [QIX18610.1]; FOB32_14540 (WaaC) [QIX16852.1]; FOB32_22385 [QIX18277.1]
GT19 (1): FOB32_20790 (LpxB) [QIX17989.1]
GT20 (3): FOB32_22940 (OtsA) [QIX18381.1]; FOB32_06650 (OtsA) [QIX15295.1]; FOB32_15915 (OtsA) [QIX17103.1]
GT21 (1): FOB32_15985 [QIX17117.1]
GT28 (1): FOB32_12835 (MurG) [QIX16533.1]
GT30 (1): FOB32_14550 [QIX16854.1]
GT51 (7): FOB32_07015 [QIX15365.1]; FOB32_20425 [QIX17920.1]; FOB32_03440 [QIX14698.1]; FOB32_06190 (PbpC) [QIX16324.1]; FOB32_28720 [QIX19467.1]; FOB32_13110 (MtgA) [QIX16585.1]; FOB32_02840 [QIX14589.1]
GT83 (1): FOB32_19925 [QIX17827.1]
GT104 (1): FOB32_15820 (EarP) [QIX17088.1]
GT107+GT107 (1): FOB32_13890 [QIX16735.1]
GT111+GT8 (1): FOB32_14465 [QIX16837.1]
GT119 (2): FOB32_12830 (FtsW) [QIX16532.1]; FOB32_26620 (RodA) [QIX19087.1]
GT121 (2): FOB32_27090 [QIX19611.1]; FOB32_22380 [QIX18276.1]
GTnc (5): FOB32_27085 [QIX19169.1]; FOB32_00375 [QIX14110.1]; FOB32_13885 [QIX16734.1]; FOB32_09390 [QIX15805.1]; FOB32_13925 [QIX16740.1]
CE4 (1): FOB32_20500 (PuuE) [QIX17935.1]
CE4+GH153 (1): FOB32_08010 (PgaB) [QIX15551.1]
CE9 (1): FOB32_24985 (NagA) [QIX18774.1]
CE11 (1): FOB32_12870 [QIX19507.1]
CBM32 (1): FOB32_03880 [QIX14780.1]
CBM48+GH13 (2): FOB32_00605 (GlgX) [QIX14154.1]; FOB32_00610 (TreZ) [QIX14155.1]
CBM50 (5): FOB32_20040 (LysM) [QIX17850.1]; FOB32_19735 [QIX17790.1]; FOB32_08945 [QIX15722.1]; FOB32_17360 [QIX17361.1]; FOB32_05990 [QIX15174.1]
CBMnc+GH13 (1): FOB32_00600 (GlgB) [QIX14153.1]